Organism: Ehrlichia sennetsu str. Miyayama. Proteins placed by automatic annotation (unreviewed entries).

Member: enoyl-[acyl-carrier-protein] reductase (NADH) (EC 1.3.1.9). Genes: fabI (NSE_0043, Q2GF11)
  a 2,3-saturated acyl-[ACP] + NAD(+) = a (2E)-enoyl-[ACP] + NADH + H(+) [RHEA:10240]
Member: beta-ketoacyl-[acyl-carrier-protein] synthase I (EC 2.3.1.41); beta-ketoacyl-[acyl-carrier-protein] synthase II (EC 2.3.1.179). Genes: fabF (NSE_0453, Q2GDV8)
  a fatty acyl-[ACP] + malonyl-[ACP] + H(+) = a 3-oxoacyl-[ACP] + holo-[ACP] + CO2 [RHEA:22836]
  (9Z)-hexadecenoyl-[ACP] + malonyl-[ACP] + H(+) = 3-oxo-(11Z)-octadecenoyl-[ACP] + holo-[ACP] + CO2 [RHEA:55040]

Pathway: fatty acid biosynthesis (lipid metabolism) in Ehrlichia sennetsu str. Miyayama.
